Ergosterol biosynthesis in Rhodotorula taiwanensis

Class: Steroid metabolism. Proteins placed by automatic annotation (unreviewed entries).

Other members. Genes: BMF94_2636 (A0A2S5BCF6)
